MapMan bin: Vesicle trafficking > ER export trafficking > Coat protein II (COPII) coatomer machinery > coat protein complex > Sec23/24 cargo adaptor subcomplex
Species: Punica granatum
Database: MapMan bin assignment (PLAZA 5.0)
Identifier: 22.1.1.1.3
Parent bin: Vesicle trafficking > ER export trafficking > Coat protein II (COPII) coatomer machinery > coat protein complex
Child terms with annotated genes: Vesicle trafficking > ER export trafficking > Coat protein II (COPII) coatomer machinery > coat protein complex > Sec23/24 cargo adaptor subcomplex > component Sec23 (4); Vesicle trafficking > ER export trafficking > Coat protein II (COPII) coatomer machinery > coat protein complex > Sec23/24 cargo adaptor subcomplex > component Sec24 (2)

Vesicle trafficking > ER export trafficking > Coat protein II (COPII) coatomer machinery > coat protein complex > Sec23/24 cargo adaptor subcomplex > component Sec23 (4):
- PGR004G0320
- PGR083G1711
- PGR142G4355
- PGR142G4399

Vesicle trafficking > ER export trafficking > Coat protein II (COPII) coatomer machinery > coat protein complex > Sec23/24 cargo adaptor subcomplex > component Sec24 (2):
PGR031G1330, PGR142G2807
